Carbohydrates and related molecules in Sporanaerobacter acetigenes DSM 13106
Subsystem of EMBL GEMs Sporanaerobacter acetigenes DSM 13106, a genome-scale metabolic model of Sporanaerobacter acetigenes DSM 13106. It holds 4 reactions and 1 gene.
The model file names no subsystems; reactions are grouped by the subsystem or pathway that their identifiers have in BiGG, VMH, KEGG or MetaCyc, so a group may be only a fragment of its pathway.

1. Beta glucosidase  cellobiose, EC 3.2.1.21, 3.2.1.74
   H2O + Cellobiose -> 2 D-Glucose  (extracellular space)
   Genes: WP_072742962.1

2. Beta glucosidase  methyl alpha D glucoside, EC 3.2.1.21
   H2O + Alpha Methyl D glucoside -> D-Glucose + Methanol  (extracellular space)
   Genes: WP_072742962.1

3. Beta glucosidase, EC 3.2.1.21
   H2O + Beta Methylglucoside -> D-Glucose + Methanol  (extracellular space)
   Genes: WP_072742962.1

4. FORAMD, EC 3.5.1.49
   H2O + Formamide -> Formate + Ammonium  (cytosol)